Organism: Sinomicrobium pectinilyticum. Proteins placed by automatic annotation (unreviewed entries).

Member: aldose 1-epimerase (EC 5.1.3.3). Genes: ED312_13515 (A0A3N0EA57), ED312_12115 (A0A3N0ECP6), ED312_04505 (A0A3N0EUM8)
  alpha-D-glucose = beta-D-glucose [RHEA:10264]

Pathway: hexose metabolism (carbohydrate metabolism) in Sinomicrobium pectinilyticum.
